One subsystem of EMBL GEMs Tepidimicrobium xylanilyticum DSM 23310, a genome-scale metabolic model of Tepidimicrobium xylanilyticum DSM 23310: 7 reactions.
The model file names no subsystems; reactions are grouped by the subsystem or pathway that their identifiers have in BiGG, VMH, KEGG or MetaCyc, so a group may be only a fragment of its pathway.

reaction | equation | compartment | EC | gene rule | PMID
Benzylsuccinyl-CoA dehydrogenase | FADH2 + E-Phenylitaconyl-CoA -> FAD + Benzylsuccinyl-CoA | cytosol | - | - | -
Benzylsuccinate CoA-transferase | Succinyl-CoA + Benzylsuccinate <-> Succinate + Benzylsuccinyl-CoA | cytosol | 2.8.3.15 | - | -
Succinyl:benzoate CoA transferase | 4 H+ + Succinyl-CoA + Benzoate <-> Succinate + Benzoyl-CoA | cytosol | - | - | -
Benzoylsuccinyl-CoA thiolase | CoA + 4 H+ + O-Succinylbenzoyl-CoA <-> Succinyl-CoA + Benzoyl-CoA | cytosol | - | - | -
Benzylsuccinate synthase | Fumarate + Toluene <-> Benzylsuccinate | cytosol | 4.1.99.11 | - | -
Phenylitaconyl-CoA hydratase | H2O + E-Phenylitaconyl-CoA <-> (Hydroxymethylphenyl)succinyl-CoA | cytosol | 4.2.1.- | - | -
2-[hydroxy(phenyl)methyl]-succinyl-CoA dehydrogenase | NAD+ + (Hydroxymethylphenyl)succinyl-CoA <-> H+ + NADH + O-Succinylbenzoyl-CoA | cytosol | - | - | -

Subsystem: Aromatic Compound degradation